L-tryptophan biosynthesis in Aureobasidium melanogenum CBS 110374

Class: Amino-acid biosynthesis. Proteins placed by automatic annotation (unreviewed entries).

Sub-pathway: L-tryptophan from chorismate
Step 4 of 5: indole-3-glycerol-phosphate synthase (EC 4.1.1.48); phosphoribosylanthranilate isomerase (EC 5.3.1.24); anthranilate synthase (EC 4.1.3.27). Genes: M437DRAFT_88635 (A0A074VKZ0)
  1-(2-carboxyphenylamino)-1-deoxy-D-ribulose 5-phosphate + H(+) = (1S,2R)-1-C-(indol-3-yl)glycerol 3-phosphate + CO2 + H2O [RHEA:23476]
  N-(5-phospho-beta-D-ribosyl)anthranilate = 1-(2-carboxyphenylamino)-1-deoxy-D-ribulose 5-phosphate [RHEA:21540]
  chorismate + L-glutamine = anthranilate + pyruvate + L-glutamate + H(+) [RHEA:21732]
Step 5 of 5: tryptophan synthase (EC 4.2.1.20). Genes: M437DRAFT_68091 (A0A074VN55)
  (1S,2R)-1-C-(indol-3-yl)glycerol 3-phosphate + L-serine = D-glyceraldehyde 3-phosphate + L-tryptophan + H2O [RHEA:10532]

Not placed at a step:
Other members. Genes: M437DRAFT_88975 (A0A074VK35)
